Ascorbate and aldarate metabolism - Torulaspora delbrueckii
KEGG pathway tdl00053
Organism: Torulaspora delbrueckii (Eukaryotes > Fungi > Ascomycetes > Saccharomycetes)
Projected from a reference pathway through KEGG orthologs, so not all of it need apply to this organism.
Class: Metabolism > Carbohydrate metabolism

Reactions:
- D-Glucuronate <=> L-Gulonate. L-Gulonate + NADP+ <=> D-Glucuronate + NADPH + H+ (R01481, EC 1.1.1.2). Catalysed by alcohol dehydrogenase (NADP+): TDEL0F02300 (TDEL_0F02300), TDEL0E00230 (TDEL_0E00230).
- myo-Inositol => D-Glucuronate. myo-Inositol + Oxygen <=> D-Glucuronate + H2O (R01184, EC 1.13.99.1). Catalysed by inositol oxygenase: TDEL0F02590 (TDEL_0F02590).
- D-Glucuronolactone <=> D-Glucarate. D-Glucuronolactone + NAD+ + 2 H2O <=> D-Glucarate + NADH + H+ (R02957, EC 1.2.1.3). Catalysed by aldehyde dehydrogenase (NAD+): TDEL0B03240 (TDEL_0B03240), TDEL0H04450 (TDEL_0H04450), TDEL0H01830 (TDEL_0H01830), TDEL0A02140 (TDEL_0A02140), TDEL0G02690 (TDEL_0G02690).
- 2,5-Dioxopentanoate <=> 2-Oxoglutarate. 2,5-Dioxopentanoate + NADP+ + H2O <=> 2-Oxoglutarate + NADPH + H+ (R00264, EC 1.2.1.3). Catalysed by aldehyde dehydrogenase (NAD+): TDEL0B03240, TDEL0H04450, TDEL0H01830, TDEL0A02140, TDEL0G02690.
- D-Arabinose <=> D-Arabinono-1,4-lactone. D-Arabinose + NAD+ <=> D-Arabinono-1,4-lactone + NADH + H+ (R01574, EC 1.1.1.116, 1.1.1.117). Catalysed by D-arabinose 1-dehydrogenase: TDEL0B06970 (TDEL_0B06970); D-arabinose 1-dehydrogenase: TDEL0D05160 (TDEL_0D05160).
- D-Arabinono-1,4-lactone => Dehydro-D-arabinono-1,4-lactone. D-Arabinono-1,4-lactone + Oxygen <=> Dehydro-D-arabinono-1,4-lactone + Hydrogen peroxide (R02715, EC 1.1.3.37). Catalysed by D-arabinono-1,4-lactone oxidase: TDEL0B00300 (TDEL_0B00300).
- D-Arabinose <=> D-Arabinono-1,4-lactone. D-Arabinose + NADP+ <=> D-Arabinono-1,4-lactone + NADPH + H+ (R01575, EC 1.1.1.117). Catalysed by D-arabinose 1-dehydrogenase: TDEL0D05160.
